Oxidative phosphorylation in Trujillonella endophytica

Class: Energy metabolism. Proteins placed by automatic annotation (unreviewed entries).

Member: cytochrome-c oxidase (EC 7.1.1.9). Genes: SAMN05660991_00416 (A0A1H8PVU1), SAMN05660991_03069 (A0A1H8UTB9)
  4 Fe(II)-[cytochrome c] + O2 + 8 H(+)(in) = 4 Fe(III)-[cytochrome c] + 2 H2O + 4 H(+)(out) [RHEA:11436]
